# Nutrient uptake > transition metal homeostasis > uptake systems > chelation-based strategy > iron-mobilizing coumarin biosynthesis > scopolin-hydrolizing beta-glycosyl hydrolase (BGLU42)

Organism: Oryza sativa Japonica Group
Source: MapMan bin assignment (MapMan store resource 541)

Genes assigned to this bin (1):
- LOC4325106 (beta-glucosidase 4-like)

Identifier: 25.4.1.2.2.4
Parent bin: Nutrient uptake > transition metal homeostasis > uptake systems > chelation-based strategy > iron-mobilizing coumarin biosynthesis
